Selenocompound metabolism - Halioglobus japonicus
KEGG pathway hja00450
Organism: Halioglobus japonicus (Prokaryotes > Bacteria > other Gammaproteobacteria > Halioglobus)
Genes are placed on KEGG's reference pathway by orthology. The organism may not use every step.
Class: Metabolism > Metabolism of other amino acids

Reactions:
Selenate => Adenylyl selenate. ATP + Selenate <=> Diphosphate + Adenylyl selenate (R04929, EC 2.7.7.4). Catalysed by sulfate adenylyltransferase: BST95_13870.
Selenohomocysteine => L-Selenomethionine. Selenohomocysteine + 5-Methyltetrahydropteroyltri-L-glutamate <=> L-Selenomethionine + Tetrahydropteroyltri-L-glutamate (R09365, EC 2.1.1.13). Catalysed by 5-methyltetrahydrofolate--homocysteine methyltransferase: BST95_12385.
L-Selenomethionine => Methaneselenol. L-Selenomethionine + H2O <=> Methaneselenol + Ammonia + 2-Oxobutanoate (R04770, EC 4.4.1.11). Catalysed by methionine-gamma-lyase: BST95_10605.
L-Selenomethionine => Selenomethionyl-tRNA(Met). ATP + L-Selenomethionine + tRNA(Met) <=> AMP + Diphosphate + Selenomethionyl-tRNA(Met) (R04773, EC 6.1.1.10). Catalysed by methionyl-tRNA synthetase: metG (BST95_18140).
Selenite => Hydrogen selenide. Hydrogen selenide + 3 NADP+ + 3 H2O <=> Selenite + 3 NADPH + 5 H+ (R03596, EC 1.8.1.9). Catalysed by thioredoxin reductase (NADPH): BST95_12315.
Methylselenic acid => Methaneselenol. 2 NADPH + 2 H+ + Methylselenic acid <=> 2 NADP+ + 2 H2O + Methaneselenol (R09372, EC 1.8.1.9). Catalysed by thioredoxin reductase (NADPH): BST95_12315.
